# RNA processing > organelle machinery > RNA modification > C-to-U RNA editing > PPR-type RNA editing factor activities > RNA editing factor (CLB19)

Organism: Chenopodium quinoa
Source: MapMan bin assignment (MapMan store resource 546)

Genes assigned to this bin (2):
- aur62001545-ra
- aur62020237-ra

Identifier: 16.6.2.2.4.41
Parent bin: RNA processing > organelle machinery > RNA modification > C-to-U RNA editing > PPR-type RNA editing factor activities
